# LOC103321497 targets

Organism: Prunus mume
Source: PlantRegMap
Method: promoter motif matches that lie in conserved elements or pass the FunTFBS conservation filter

Targets with a functional binding site (FunTFBS) (5):
LOC103342652, LOC103332780, LOC103340939, LOC107880143, LOC103328257

Targets with a motif in a conserved element (61):
LOC103320183, LOC103320282, LOC103320736, LOC103321432, LOC103321439, LOC103321786, LOC103322013, LOC103322486, LOC103322512, LOC103322718, LOC103323483, LOC103323611, LOC103324213, LOC103324363, LOC103324364, LOC103324802, LOC103324899, LOC103325014, LOC103325790, LOC103326380, LOC103326608, LOC103326952, LOC103328344, LOC103329672, LOC103330086,
LOC103330705, LOC103331089, LOC103331242, LOC103332737, LOC103332788, LOC103332868, LOC103333012, LOC103333584, LOC103333600, LOC103334748, LOC103334911, LOC103335501, LOC103335639, LOC103336041, LOC103336118, LOC103336479, LOC103336869, LOC103337492, LOC103337858, LOC103338262, LOC103338900, LOC103339007, LOC103339154, LOC103339549, LOC103340231,
LOC103341017, LOC103341184, LOC103341988, LOC103342406, LOC103342529, LOC103342783, LOC103342799, LOC103343069, LOC107880524, LOC107881244, rps3
